(R,R)-butane-2,3-diol biosynthesis in Psychroserpens burtonensis

Class: Polyol metabolism. Proteins placed by automatic annotation (unreviewed entries).

Other members. Genes: ES692_01330 (A0A5C7BDV0)
